MapMan bin: Cell wall organisation > hemicellulose > arabinogalactan > modification > beta-1,3-galactosidase *(GH43)
Species: Solanum tuberosum
Database: MapMan bin assignment (Mercator4 v7, UniTato)
Identifier: 21.2.5.2.1
Parent bin: Cell wall organisation > hemicellulose > arabinogalactan > modification

Genes assigned to this bin (3):
- Soltu.DM.01G048720
- Soltu.DM.02G027650
- Soltu.DM.03G005420
